Organism: Actinomyces johnsonii F0542. Proteins placed by automatic annotation (unreviewed entries).

Sub-pathway: L-tryptophan from chorismate
Step 2 of 5: anthranilate phosphoribosyltransferase (EC 2.4.2.18). Genes: trpD (HMPREF1979_02940, U1QIR8)
  N-(5-phospho-beta-D-ribosyl)anthranilate + diphosphate = 5-phospho-alpha-D-ribose 1-diphosphate + anthranilate [RHEA:11768]
Step 4 of 5: indole-3-glycerol-phosphate synthase (EC 4.1.1.48). Genes: HMPREF1979_02524 (U1QL64)
  1-(2-carboxyphenylamino)-1-deoxy-D-ribulose 5-phosphate + H(+) = (1S,2R)-1-C-(indol-3-yl)glycerol 3-phosphate + CO2 + H2O [RHEA:23476]
Step 5 of 5: tryptophan synthase (EC 4.2.1.20). Genes: trpA (HMPREF1979_02942, U1RR02)
  (1S,2R)-1-C-(indol-3-yl)glycerol 3-phosphate + L-serine = D-glyceraldehyde 3-phosphate + L-tryptophan + H2O [RHEA:10532]
Step 5 of 5: tryptophan synthase (EC 4.2.1.20); indole-3-glycerol-phosphate synthase (EC 4.1.1.48). Genes: trpC (HMPREF1979_02941, U1RUI0)
  (1S,2R)-1-C-(indol-3-yl)glycerol 3-phosphate + L-serine = D-glyceraldehyde 3-phosphate + L-tryptophan + H2O [RHEA:10532]
  1-(2-carboxyphenylamino)-1-deoxy-D-ribulose 5-phosphate + H(+) = (1S,2R)-1-C-(indol-3-yl)glycerol 3-phosphate + CO2 + H2O [RHEA:23476]

Pathway: L-tryptophan biosynthesis (amino-acid biosynthesis) in Actinomyces johnsonii F0542.
